Acetobacter aceti NBRC 14818

Carbohydrate-active enzymes of this genome, by CAZy family (locus or protein name [GenBank protein]).
Taxonomy ID: 887700
Lineage: cellular organisms; Bacteria; Pseudomonadati; Pseudomonadota; Alphaproteobacteria; Acetobacterales; Acetobacteraceae; Acetobacter; Acetobacter subgen. Acetobacter; Acetobacter aceti
Glycoside Hydrolases (GH) in 21 proteins; GlycosylTransferases (GT) in 71 proteins; Carbohydrate Esterases (CE) in 3 proteins

GH5
  EMQ_1124 (EgL) [BCK75518.1]
GH20
  EMQ_2959 [BCK77353.1]
GH23
  EMQ_0322 [BCK74716.1]
  EMQ_1845 [BCK76239.1]
  EMQ_0021 [BCK74415.1]
  EMQ_1593 [BCK75987.1]
  EMQ_2382 [BCK76776.1]
  EMQ_0971 [BCK75365.1]
  EMQ_2257 [BCK76651.1]
GH32
  EMQ_3064 [BCK77458.1]
GH37
  EMQ_2054 (TreA) [BCK76448.1]
GH68
  EMQ_3274 [BCK77668.1]
GH103
  EMQ_0536 [BCK74930.1]
GH108
  EMQ_1973 [BCK76367.1]
GH144
  EMQ_1996 [BCK76390.1]
GH176
  EMQ_2835 [BCK77229.1]
GH186
  EMQ_1741 (OpgG) [BCK76135.1]
GHnc
  EMQ_3042 [BCK77436.1]
  EMQ_P144 [BCK77731.1]
  EMQ_2834 [BCK77228.1]
  EMQ_0107 [BCK74501.1]
GT2
  EMQ_0857 [BCK75251.1]
  EMQ_2025 [BCK76419.1]
  EMQ_1598 [BCK75992.1]
  EMQ_1225 [BCK75619.1]
  EMQ_1209 [BCK75603.1]
  EMQ_0732 [BCK75126.1]
  EMQ_1742 (OpgH) [BCK76136.1]
  EMQ_0415 [BCK74809.1]
  EMQ_1347 [BCK75741.1]
  EMQ_2067 [BCK76461.1]
  EMQ_1790 (RfbQ) [BCK76184.1]
  EMQ_1126 [BCK75520.1]
GT2+GT2
  EMQ_1202 [BCK75596.1]
GT2+GT4
  EMQ_1770 [BCK76164.1]
  EMQ_0381 [BCK74775.1]
  EMQ_0500 [BCK74894.1]
GT2+GTnc
  EMQ_1643 [BCK76037.1]
  EMQ_2018 [BCK76412.1]
GT4
  EMQ_2159 [BCK76553.1]
  EMQ_2893 [BCK77287.1]
  EMQ_1534 [BCK75928.1]
  EMQ_2889 [BCK77283.1]
  EMQ_1548 [BCK75942.1]
  EMQ_2677 [BCK77071.1]
  EMQ_0393 [BCK74787.1]
  EMQ_1348 [BCK75742.1]
  EMQ_1349 [BCK75743.1]
  EMQ_1768 [BCK76162.1]
  EMQ_1533 [BCK75927.1]
  EMQ_2020 [BCK76414.1]
  EMQ_2890 (fragment) [BCK77284.1]
  EMQ_0516 [BCK74910.1]
  EMQ_0380 [BCK74774.1]
  EMQ_2892 [BCK77286.1]
  EMQ_0514 [BCK74908.1]
  EMQ_2863 (GumH) [BCK77257.1]
  EMQ_2003 [BCK76397.1]
  EMQ_1947 (fragment) [BCK76341.1]
  EMQ_0045 [BCK74439.1]
  EMQ_0228 [BCK74622.1]
GT4+GT4
  EMQ_2606 [BCK77000.1]
GT8
  EMQ_2065 [BCK76459.1]
GT9
  EMQ_2157 [BCK76551.1]
  EMQ_3173 [BCK77567.1]
GT14
  EMQ_1127 [BCK75521.1]
GT19
  EMQ_3199 [BCK77593.1]
GT20
  EMQ_2771 (OtsA) [BCK77165.1]
GT21
  EMQ_3239 [BCK77633.1]
GT26
  EMQ_2861 [BCK77255.1]
GT28
  EMQ_1063 (MurG) [BCK75457.1]
GT30
  EMQ_0782 [BCK75176.1]
GT32
  EMQ_1596 (fragment) [BCK75990.1]
GT51
  EMQ_3202 [BCK77596.1]
GT70+GT4
  EMQ_1125 [BCK75519.1]
GT111
  EMQ_0681 (fragment) [BCK75075.1]
GT112
  EMQ_1244 [BCK75638.1]
GT119
  EMQ_0935 (RodA) [BCK75329.1]
  EMQ_1062 [BCK75456.1]
GT121
  EMQ_2206 [BCK76600.1]
GTnc
  EMQ_3039 [BCK77433.1]
  EMQ_3065 [BCK77459.1]
  EMQ_1588 [BCK75982.1]
  EMQ_0408 [BCK74802.1]
  EMQ_2068 [BCK76462.1]
  EMQ_1577 [BCK75971.1]
CE4
  EMQ_3001 [BCK77395.1]
CE9
  EMQ_2217 [BCK76611.1]
CE11
  EMQ_1070 (LpxC) (fragment) [BCK75464.1]